Organism: Staphylococcus lloydii. Proteins placed by automatic annotation (unreviewed entries).

Sub-pathway: menaquinol from 1,4-dihydroxy-2-naphthoate
Step 1 of 2: 1,4-dihydroxy-2-naphthoate polyprenyltransferase (EC 2.5.1.74). Genes: menA (ISP08_08795, A0A7T1AYI8)
  an all-trans-polyprenyl diphosphate + 1,4-dihydroxy-2-naphthoate + H(+) = a 2-demethylmenaquinol + CO2 + diphosphate [RHEA:26478]
Step 2 of 2: demethylmenaquinone methyltransferase (EC 2.1.1.163). Genes: menG (ISP08_06830, A0A7T1AXS7)
  a 2-demethylmenaquinol + S-adenosyl-L-methionine = a menaquinol + S-adenosyl-L-homocysteine + H(+) [RHEA:42640]

Not placed at a step:
Member: o-succinylbenzoate--CoA ligase (EC 6.2.1.26). Genes: menE (ISP08_05330, A0A7T1B1N1)
  2-succinylbenzoate + ATP + CoA = 2-succinylbenzoyl-CoA + AMP + diphosphate [RHEA:17009]
Member: 2-succinyl-5-enolpyruvyl-6-hydroxy-3-cyclohexene-1-carboxylic-acid synthase (EC 2.2.1.9). Genes: menD (ISP08_08785, A0A7T1F8Y7)
  isochorismate + 2-oxoglutarate + H(+) = 5-enolpyruvoyl-6-hydroxy-2-succinyl-cyclohex-3-ene-1-carboxylate + CO2 [RHEA:25593]
Member: 2-succinyl-6-hydroxy-2,4-cyclohexadiene-1-carboxylate synthase (EC 4.2.99.20). Genes: menH (ISP08_08780, A0A7T1AYF5)
  5-enolpyruvoyl-6-hydroxy-2-succinyl-cyclohex-3-ene-1-carboxylate = (1R,6R)-6-hydroxy-2-succinyl-cyclohexa-2,4-diene-1-carboxylate + pyruvate [RHEA:25597]
Member: 1,4-dihydroxy-2-naphthoyl-CoA synthase (EC 4.1.3.36). Genes: menB (ISP08_08775, A0A7T1AYW9)
  2-succinylbenzoyl-CoA + H(+) = 1,4-dihydroxy-2-naphthoyl-CoA + H2O [RHEA:26562]

Pathway: menaquinone biosynthesis (quinol/quinone metabolism) in Staphylococcus lloydii.
